Purine catabolism in Parasutterella excrementihominis YIT 11859
Subsystem of AGORA2 Parasutterella excrementihominis YIT 11859, a genome-scale metabolic model of Parasutterella excrementihominis YIT 11859, version 2.01. It holds 5 reactions and 5 genes.
Reactions are grouped by the subsystem they have in other AGORA2 strains.

1. 5aizc decarboxylase, EC 4.1.1.21
   5-amino-1-(5-phospho-D-ribosyl)imidazole-4-carboxylate + H+ -> 5-amino-1-(5-phospho-D-ribosyl)imidazole + CO2  (cytoplasm)
   Genes: (g.3277.peg.1577 and g.3277.peg.1802) or g.3277.peg.1802 or g.3277.peg.1577

2. Adenosine Deaminase, EC 3.5.4.4
   Adenosine + H2O + H+ -> Inosine + Ammonium  (cytoplasm)
   Genes: g.3277.peg.576

3. Guanine Deaminase, EC 3.5.4.3
   Guanine + H2O + H+ -> Ammonium + Xanthine  (cytoplasm)
   Genes: g.3277.peg.576

4. Xanthine phosphoribosyltransferase, reversible, EC 2.4.2.22, 2.4.2.8
   Diphosphate + Xanthosine 5-phosphate <-> 5-Phospho-alpha-D-ribose 1-diphosphate + Xanthine  (cytoplasm)
   Genes: g.3277.peg.2436

5. 5-Nucleotidase (IMP), EC 3.1.3.5, 3.1.3.99
   H2O + IMP -> Inosine + phosphate  (cytoplasm)
   Genes: g.3277.peg.157

Genes: g.3277.peg.1577, g.3277.peg.1802, g.3277.peg.576, g.3277.peg.157, g.3277.peg.2436